Phenylalanine metabolism - Eublepharis macularius (Leopard gecko)
KEGG pathway emc00360
Organism: Eublepharis macularius (Leopard gecko) (Eukaryotes > Animals > Reptiles > Squamata)
The steps and any description are KEGG's general ones. This genome's genes are matched to them by orthology.
Class: Metabolism > Amino acid metabolism

## Reactions
- Phenylpyruvate <=> L-Phenylalanine. L-Phenylalanine + 2-Oxoglutarate <=> Phenylpyruvate + L-Glutamate (R00694, EC 2.6.1.1, 2.6.1.5). Catalysed by tyrosine aminotransferase: TAT (129343946); aspartate aminotransferase, cytoplasmic: GOT1 (129332810), GOT1L1 (129342486); aspartate aminotransferase, mitochondrial: GOT2 (129343920).
- Phenylpyruvate => 2-Hydroxyphenylacetate. Phenylpyruvate + Oxygen <=> 2-Hydroxyphenylacetate + CO2 (R01372, EC 1.13.11.27). Catalysed by 4-hydroxyphenylpyruvate dioxygenase: HPD (129341419).
- Phenylacetaldehyde <=> Phenylacetic acid. Phenylacetaldehyde + NAD+ + H2O <=> Phenylacetic acid + NADH + H+ (R02536, EC 1.2.1.5). Catalysed by aldehyde dehydrogenase (NAD(P)+): 129323545, 129323546, 129324255, 129324380.
- Phenylacetaldehyde <=> Phenylacetic acid. Phenylacetaldehyde + NADP+ + H2O <=> Phenylacetic acid + NADPH + H+ (R02537, EC 1.2.1.5). Catalysed by aldehyde dehydrogenase (NAD(P)+): 129323545, 129323546, 129324255, 129324380.
- Phenylpyruvate <=> 2-Hydroxy-3-phenylpropenoate (R01378, EC 5.3.2.1). Catalysed by phenylpyruvate tautomerase: 129331853, 129338018, MIF (129341590).
- L-Phenylalanine => Phenylpyruvate. L-Phenylalanine + H2O + Oxygen <=> Phenylpyruvate + Ammonia + Hydrogen peroxide (R00689, EC 1.4.3.2). Catalysed by L-amino-acid oxidase: 129327468, 129327681, 129327696, 129327697, 129327698, 129328350, 129328515, 129328976, 129329228.
- L-Phenylalanine => Phenethylamine. L-Phenylalanine <=> Phenethylamine + CO2 (R00699, EC 4.1.1.28). Catalysed by aromatic-L-amino-acid/L-tryptophan decarboxylase: DDC (129337621).
- Phenethylamine <=> Phenylacetaldehyde. Phenethylamine + Oxygen + H2O <=> Phenylacetaldehyde + Ammonia + Hydrogen peroxide (R02613, EC 1.4.3.21, 1.4.3.4). Catalysed by monoamine oxidase: MAOA (129325685), 129325992; primary-amine oxidase: 129338653, 129339084, 129339087, 129340591.
- L-Phenylalanine => L-Tyrosine. Tetrahydrobiopterin + L-Phenylalanine + Oxygen <=> Dihydrobiopterin + L-Tyrosine + H2O (R01795, EC 1.14.16.1). Catalysed by phenylalanine-4-hydroxylase: PAH (129335923).
